A KEGG organism pathway
Organism: Neopusillimonas aestuarii (Prokaryotes > Bacteria > Betaproteobacteria > Neopusillimonas)
Projected from a reference pathway through KEGG orthologs, so not all of it need apply to this organism.
Only part of this genome's gene assignments is listed here.

[Reactions]
* 2-Bromomaleylacetate => 2-Maleylacetate. 2-Bromomaleylacetate + NADH + H+ <=> 2-Maleylacetate + NAD+ + Bromide (R07781, EC 1.3.1.32). Catalysed by maleylacetate reductase: G9Q38_00550.
* 5-Fluoromuconolactone => 2-Maleylacetate. 5-Fluoromuconolactone + H2O <=> 2-Maleylacetate + Hydrofluoric acid (R08120, EC 3.1.1.45). Catalysed by carboxymethylenebutenolidase: G9Q38_00710, G9Q38_12830.
* 4-Fluoromuconolactone => 2-Maleylacetate. 4-Fluoromuconolactone + H2O <=> 2-Maleylacetate + Hydrofluoric acid (R08121, EC 3.1.1.45). Catalysed by carboxymethylenebutenolidase: G9Q38_00710, G9Q38_12830.

The pathway described above: Fluorobenzoate degradation - Neopusillimonas aestuarii
KEGG pathway pud00364
Class: Metabolism > Xenobiotics biodegradation and metabolism
